EMBL GEMs Kribbella flavida DSM 17836: Fatty Acid Degradation
Organism: Kribbella flavida DSM 17836
3 reactions and 6 genes.
The model file names no subsystems; reactions are grouped by the subsystem or pathway that their identifiers have in BiGG, VMH, KEGG or MetaCyc, so a group may be only a fragment of its pathway.

reaction | equation | compartment | EC | gene rule | PMID
ACOAD1: Acyl-CoA dehydrogenase (butanoyl-CoA) | Crotonoyl-CoA + H+ + Nicotinamide adenine dinucleotide - reduced -> Butanoyl-CoA + Nicotinamide adenine dinucleotide | cytosol | 1.3.99.2 | WP_012918704.1 or WP_012919075.1 or WP_012919109.1 | -
ACOAD2: Acyl-CoA dehydrogenase (hexanoyl-CoA) | H+ + Trans-Hex-2-enoyl-CoA + Nicotinamide adenine dinucleotide - reduced -> Hexanoyl-CoA (n-C6:0CoA) + Nicotinamide adenine dinucleotide | cytosol | 1.3.1.44 | WP_012918704.1 or WP_012919109.1 | -
FACOAL140: Fatty acid  CoA ligase  tetradecanoate | ATP + Coenzyme A + Tetradecanoate (n-C14:0) -> AMP + Diphosphate + Tetradecanoyl-CoA (n-C14:0CoA) | cytosol | - | WP_012917796.1 or WP_012921256.1 or WP_041289301.1 | -